# beta-Alanine metabolism - Cupriavidus basilensis
KEGG pathway cbw00410
Organism: Cupriavidus basilensis (Prokaryotes > Bacteria > Betaproteobacteria > Cupriavidus)
Derived from the reference map by orthology, which does not show that the pathway is active here.
Class: Metabolism > Metabolism of other amino acids

Reactions
  Propanoyl-CoA <=> Propenoyl-CoA. Electron-transferring flavoprotein + Propanoyl-CoA <=> Reduced electron-transferring flavoprotein + Propenoyl-CoA (R04432, EC 1.3.8.1). Catalysed by butyryl-CoA dehydrogenase: RR42_m0178.
  Propenoyl-CoA <=> 3-Hydroxypropionyl-CoA. 3-Hydroxypropionyl-CoA <=> Propenoyl-CoA + H2O (R03045, EC 4.2.1.17). Catalysed by enoyl-CoA hydratase: RR42_m3716.
  3-Oxopropanoate => Acetyl-CoA. 3-Oxopropanoate + CoA + NAD+ <=> Acetyl-CoA + CO2 + NADH + H+ (R00705, EC 1.2.1.18, 1.2.1.27). Catalysed by malonate-semialdehyde dehydrogenase (acetylating) / methylmalonate-semialdehyde dehydrogenase: RR42_m0319, RR42_s0663, RR42_s0928, RR42_s0993, RR42_s1622, RR42_s2814.
  3-Oxopropanoate => Acetyl-CoA. 3-Oxopropanoate + CoA + NADP+ <=> Acetyl-CoA + CO2 + NADPH + H+ (R00706, EC 1.2.1.18). Catalysed by malonate-semialdehyde dehydrogenase (acetylating) / methylmalonate-semialdehyde dehydrogenase: RR42_m0319, RR42_s0663, RR42_s0928, RR42_s0993, RR42_s1622, RR42_s2814.
  3-Oxopropanoate <=> beta-Alanine. L-Alanine + 3-Oxopropanoate <=> Pyruvate + beta-Alanine (R00907, EC 2.6.1.18). Catalysed by beta-alanine--pyruvate transaminase: RR42_m0318.
  beta-Alanine <=> 3-Oxopropanoate. beta-Alanine + 2-Oxoglutarate <=> 3-Oxopropanoate + L-Glutamate (R00908, EC 2.6.1.19). Catalysed by 4-aminobutyrate aminotransferase: RR42_s0112, RR42_s1102, RR42_s1120.
  beta-Alanine => Pantothenate. ATP + (R)-Pantoate + beta-Alanine <=> AMP + Diphosphate + Pantothenate (R02473, EC 6.3.2.1). Catalysed by pantoate--beta-alanine ligase: RR42_m3271.
  L-Aspartate => beta-Alanine. L-Aspartate <=> beta-Alanine + CO2 (R00489, EC 4.1.1.15). Catalysed by glutamate decarboxylase: RR42_m2166.
  Malonyl-CoA => Acetyl-CoA. Malonyl-CoA <=> Acetyl-CoA + CO2 (R00233, EC 4.1.1.9). Catalysed by malonyl-CoA decarboxylase: RR42_m3298.
  5,6-Dihydrouracil <=> 3-Ureidopropionate. 5,6-Dihydrouracil + H2O <=> 3-Ureidopropionate (R02269, EC 3.5.2.2). Catalysed by dihydropyrimidinase: RR42_m0067, RR42_m3348.
  3-Ureidopropionate <=> beta-Alanine. 3-Ureidopropionate + H2O <=> beta-Alanine + CO2 + Ammonia (R00905, EC 3.5.1.6). Catalysed by beta-ureidopropionase / N-carbamoyl-L-amino-acid hydrolase: RR42_m0037, RR42_m1598, RR42_m1611, RR42_m1896, RR42_s0116, RR42_s1122, RR42_s1966.
  3-Aminopropanal => beta-Alanine. 3-Aminopropanal + NAD+ + H2O <=> beta-Alanine + NADH + H+ (R00904, EC 1.2.1.3). Catalysed by aldehyde dehydrogenase (NAD+): RR42_m0885, RR42_m2285, RR42_m2291, RR42_s0736, RR42_s0828, RR42_s0861, RR42_s1455, RR42_s1907.
  Spermidine => 1,3-Diaminopropane + 4-Aminobutyraldehyde. Spermidine + Oxygen + H2O <=> 1,3-Diaminopropane + 4-Aminobutyraldehyde + Hydrogen peroxide (R01914, EC 1.5.99.6). Catalysed by spermidine dehydrogenase: RR42_m2171.
  4-Aminobutyraldehyde => 4-Aminobutanoate. 4-Aminobutyraldehyde + NAD+ + H2O <=> 4-Aminobutanoate + NADH + H+ (R02549, EC 1.2.1.3). Catalysed by aldehyde dehydrogenase (NAD+): RR42_m0885, RR42_m2285, RR42_m2291, RR42_s0736, RR42_s0828, RR42_s0861, RR42_s1455, RR42_s1907.
